Purine synthesis in Cedecea davisae DSM 4568
Subsystem of AGORA2 Cedecea davisae DSM 4568, a genome-scale metabolic model of Cedecea davisae DSM 4568, version 2.01. It holds 13 reactions and 11 genes.

1. adenylsuccinate lyase (ADSL1r), EC 4.3.2.2
   N6-(1,2-Dicarboxyethyl)-AMP <-> AMP + Fumarate  (cytosol)
   Genes: 566551.4.peg.1476

2. adenylosuccinate lyase (ADSL2r), EC 4.3.2.2
   (S)-2-[5-Amino-1-(5-phospho-D-ribosyl)imidazole-4-carboxamido]succinate <-> 5-Amino-1-(5-Phospho-D-ribosyl)imidazole-4-carboxamide + Fumarate  (cytosol)
   Genes: 566551.4.peg.1476

3. Phosphoribosylaminoimidazolecarboxamide Formyltransferase (AICART), EC 2.1.2.3
   10-Formyltetrahydrofolate + 5-Amino-1-(5-Phospho-D-ribosyl)imidazole-4-carboxamide <-> 5-Formamido-1-(5-phospho-D-ribosyl)imidazole-4-carboxamide + 5,6,7,8-Tetrahydrofolate  (cytosol)
   Genes: 566551.4.29_12.peg

4. IMP Cyclohydrolase (IMPC), EC 2.1.2.3, 3.5.4.10
   H2O + IMP <-> 5-Formamido-1-(5-phospho-D-ribosyl)imidazole-4-carboxamide  (cytosol)
   Genes: 566551.4.29_12.peg

5. Glutamine Phosphoribosyldiphosphate Amidotransferase (GLUPRT), EC 2.4.2.14
   L-glutamine + H2O + 5-Phospho-alpha-D-ribose 1-diphosphate -> L-glutamate + Diphosphate + 5-Phospho-beta-D-ribosylamine  (cytosol)
   Genes: 566551.4.2920.peg

6. phosphoribosylglycinamide synthetase (PRAGS), EC 6.3.4.13
   ATP + Glycine + 5-Phospho-beta-D-ribosylamine -> ADP + N1-(5-Phospho-D-ribosyl)glycinamide + H+ + phosphate  (cytosol)
   Genes: 566551.4.28.peg

7. phosphoribosylglycinamide formyltransferase, irreversible (GARFTi), EC 2.1.2.2
   10-Formyltetrahydrofolate + N1-(5-Phospho-D-ribosyl)glycinamide -> N2-Formyl-N1-(5-phospho-D-ribosyl)glycinamide + H+ + 5,6,7,8-Tetrahydrofolate  (cytosol)
   Genes: 566551.4.3131_3.peg

8. Phosphoribosylformylglycinamidine Synthase (PRFGS), EC 6.3.5.3
   ATP + N2-Formyl-N1-(5-phospho-D-ribosyl)glycinamide + L-glutamine + H2O -> ADP + 2-(Formamido)-N1-(5-phospho-D-ribosyl)acetamidine + L-glutamate + H+ + phosphate  (cytosol)
   Genes: 566551.4.3214_5_6.peg or 566551.4.3214_5_6.peg

9. phosphoribosylaminoimidazole synthase (PRAIS), EC 6.3.3.1
   ATP + 2-(Formamido)-N1-(5-phospho-D-ribosyl)acetamidine -> ADP + 5-amino-1-(5-phospho-D-ribosyl)imidazole + 2 H+ + phosphate  (cytosol)
   Genes: 566551.4.3130_8.peg

10. Phosphoribosylaminoimidazole carboxylase (AIRC4), EC 4.1.1.21
   5-amino-1-(5-phospho-D-ribosyl)imidazole + ATP + Bicarbonate -> 5-amino-1-(5-phospho-D-ribosyl)imidazole-4-carboxylate + ADP + H+ + phosphate  (cytosol)
   Genes: 566551.4.3050_15.peg

11. phosphoribosylaminoimidazolesuccinocarboxamide synthase (PRASCSi), EC 6.3.2.6
   5-amino-1-(5-phospho-D-ribosyl)imidazole-4-carboxylate + L-aspartate + ATP -> (S)-2-[5-Amino-1-(5-phospho-D-ribosyl)imidazole-4-carboxamido]succinate + ADP + H+ + phosphate  (cytosol)
   Genes: 566551.4.3034_10.peg

12. GAR transformylase-T (GART), EC 2.1.2.-
   ATP + Formate + N1-(5-Phospho-D-ribosyl)glycinamide -> ADP + N2-Formyl-N1-(5-phospho-D-ribosyl)glycinamide + H+ + phosphate  (cytosol)
   Genes: g.32230.CDS.2530

13. Insosine Kinase (INSK), EC 2.7.1.73
   ATP + Inosine -> ADP + H+ + IMP  (cytosol)
   Genes: g.32230.CDS.3948